Fructose and mannose metabolism in Parasynechococcus marenigrum WH 8102
Subsystem of KBase model GCF_000195975.1, a genome-scale metabolic model of Parasynechococcus marenigrum WH 8102. It holds 5 reactions and 6 genes.
The model file names no subsystems; reactions are grouped by the subsystem or pathway that their identifiers have in BiGG, VMH, KEGG or MetaCyc, so a group may be only a fragment of its pathway.

1. GTP:alpha-D-mannose-1-phosphate guanylyltransferase, EC 2.7.7.13
   GTP + D-Mannose1-phosphate <-> PPi + GDP-mannose  (cytosol)
   Genes: TX72_RS11430

2. GDP-mannose 4,6-hydro-lyase (GDP-4-dehydro-6-deoxy-D-mannose-forming), EC 4.2.1.47
   GDP-mannose -> H2O + GDP-4-dehydro-D-rhamnose  (cytosol)
   Genes: TX72_RS02130

3. GDP-L-fucose:NADP+ 4-oxidoreductase (3,5-epimerizing), EC 1.1.1.271
   NADP + GDP-L-fucose <-> NADPH + H+ + GDP-4-dehydro-D-rhamnose  (cytosol)
   Genes: TX72_RS02135

4. GDP:D-mannose-1-phosphate guanylyltransferase, EC 2.7.7.22
   GDP + D-Mannose1-phosphate <-> Phosphate + GDP-mannose  (cytosol)
   Genes: TX72_RS04560 and TX72_RS00740

5. D-Fructose 1-phosphate D-glyceraldehyde-3-phosphate-lyase, EC 4.1.2.13
   D-fructose-1-phosphate <-> Glycerone-phosphate + D-Glyceraldehyde  (cytosol)
   Genes: TX72_RS03880